Pathway: Two-component system - Acidithiobacillus sp. YTS05
KEGG pathway aciy02020
Organism: Acidithiobacillus sp. YTS05 (Prokaryotes > Bacteria > other Pseudomonadota > Acidithiobacillus)
The steps and any description are KEGG's general ones. This genome's genes are matched to them by orthology.
Class: Environmental Information Processing > Signal transduction

Two-component signal transduction systems enable bacteria to sense, respond, and adapt to changes in their environment or in their intracellular state. Each two-component system consists of a sensor protein-histidine kinase (HK) and a response regulator (RR). In the prototypical two-component pathway, the sensor HK phosphorylates its own conserved His residue in response to a signal(s) in the environment. Subsequently, the phosphoryl group of HK is transferred onto a specific Asp residue on the RR. The activated RR can then effect changes in cellular physiology, often by regulating gene expression. Two-component pathways thus often enable cells to sense and respond to stimuli by inducing changes in transcription.

Interactions and regulation (reference wiring, genes placed by orthology):
- Potassium cation activates MQE22_05415 [kdpD].
- MQE22_05415 [kdpD] activates MQE22_05410 [kdpE] by phosphorylation.
- MQE22_05410 [kdpE] induces expression of kdpA, kdpB and kdpC.
- glnK/MQE22_02400 [glnB]/MQE22_09480 [glnB] activates MQE22_09515 [glnL].
- MQE22_09515 [glnL] activates ntrC by phosphorylation.
- ntrC induces expression of glnA.
- Nitrogen is linked to MQE22_09515 [glnL] and MQE22_00205 [ntrY] (relation type not given).
- MQE22_00205 [ntrY] activates MQE22_00210 [ntrX] by phosphorylation.
- MQE22_12375 [pilS] activates the complex of MQE22_12380 [pilR] + MQE22_02320 [rpoN] by phosphorylation.
- The complex of MQE22_12380 [pilR] + MQE22_02320 [rpoN] induces expression of MQE22_07595 [pilA].
- The complex of MQE22_04480 [cheA]/MQE22_09605 [cheA] + MQE22_09600 [mcp] + MQE22_09595 [cheW] activates cheY/MQE22_09615 [cheY], MQE22_09580 [cheB] and MQE22_04450 [cheV] by phosphorylation.
- MQE22_09580 [cheB] inhibits MQE22_09600 [mcp] by demethylation.
- MQE22_09590 [cheR] activates MQE22_09600 [mcp] by methylation.
- MQE22_04630 [flrA] induces expression of MQE22_04635 [flrB].
- MQE22_04635 [flrB] activates MQE22_04640 [flrC] by phosphorylation.
- MQE22_02320 [rpoN] induces expression of MQE22_04635 [flrB].
- flgM inhibits fliA.

Genes:
- phoB (MQE22_07445): phosphate regulon transcriptional regulator PhoB [K07657]
- pstS (MQE22_07225): phosphate ABC transporter substrate-binding protein PstS [K02040]
- MQE22_00615: response regulator [K07659]
- MQE22_03175: response regulator transcription factor [K07659]
- MQE22_05315: response regulator [K07659]
- MQE22_01750: Do family serine endopeptidase [K04771; EC 3.4.21.107]
- MQE22_05030: DegQ family serine endoprotease [K04771; EC 3.4.21.107]
- MQE22_11050: Do family serine endopeptidase [K04771; EC 3.4.21.107]
- MQE22_00630: efflux RND transporter periplasmic adaptor subunit [K07799]
- MQE22_06365: efflux RND transporter periplasmic adaptor subunit [K07799]
- MQE22_00635: efflux RND transporter permease subunit [K07788]
- MQE22_06360: efflux RND transporter permease subunit [K07788]
- MQE22_01690: TolC family protein [K07796]
- MQE22_08480: TolC family protein [K07796]
- MQE22_13300: TolC family protein [K07796]
- MQE22_13325: copper-binding protein [K07810]
- MQE22_01695: efflux RND transporter periplasmic adaptor subunit [K07798]
- MQE22_13305: efflux RND transporter periplasmic adaptor subunit [K07798]
- MQE22_01700: CusA/CzcA family heavy metal efflux RND transporter [K07787]
- MQE22_08470: CusA/CzcA family heavy metal efflux RND transporter [K07787]
- MQE22_13310: CusA/CzcA family heavy metal efflux RND transporter [K07787]
- MQE22_04605: flagellar protein FlaB [K02406]
- fliA (MQE22_04730): RNA polymerase sigma factor FliA [K02405]
- MQE22_04735: flagellar motor protein [K02556]
- motA (MQE22_08170): flagellar motor stator protein MotA [K02556]
- MQE22_05415: sensor histidine kinase KdpD [K07646; EC 2.7.13.3]
- MQE22_05410: response regulator transcription factor [K07667]
- kdpA (MQE22_05425): potassium-transporting ATPase subunit KdpA [K01546]
- kdpB (MQE22_05430): potassium-transporting ATPase subunit KdpB [K01547; EC 7.2.2.6]
- kdpC (MQE22_05435): potassium-transporting ATPase subunit KdpC [K01548]
- dnaA (MQE22_00005): chromosomal replication initiator protein DnaA [K02313]
- MQE22_09685: peptidase M15 [K08641; EC 3.4.13.22]
- MQE22_00355: nitrate reductase subunit alpha [K00370; EC 1.7.5.1, 1.7.99.-]
- narH (MQE22_00350): nitrate reductase subunit beta [K00371; EC 1.7.5.1, 1.7.99.-]
- narI (MQE22_00340): respiratory nitrate reductase subunit gamma [K00374; EC 1.7.5.1, 1.7.99.-]
- narJ (MQE22_00345): nitrate reductase molybdenum cofactor assembly chaperone [K00373]
- MQE22_04515: carbon storage regulator [K03563]
- MQE22_11815: hypothetical protein [K02651]
- MQE22_11840: pilus assembly protein [K02651]
- cpaB (MQE22_11810): Flp pilus assembly protein CpaB [K02279]
- MQE22_11805: pilus assembly protein N-terminal domain-containing protein [K02280]
- tadA (MQE22_11800): Flp pilus assembly complex ATPase component TadA [K02283; EC 7.4.2.8]
- MQE22_11795: type II secretion system F family protein [K12510]
- MQE22_11790: type II secretion system F family protein [K12511]
- MQE22_02400: P-II family nitrogen regulator [K04751]
- MQE22_09480: P-II family nitrogen regulator [K04751]
- glnK (MQE22_09495): P-II family nitrogen regulator [K04751]
- MQE22_09515: ATP-binding protein [K07708; EC 2.7.13.3]
- ntrC (MQE22_09510): nitrogen regulation protein NR(I) [K07712]
- glnA (MQE22_01020): glutamate--ammonia ligase [K01915; EC 6.3.1.2]
- glnA (MQE22_09505): glutamate--ammonia ligase [K01915; EC 6.3.1.2]
- MQE22_00205: ATP-binding protein [K13598; EC 2.7.13.3]
- MQE22_00210: sigma-54 dependent transcriptional regulator [K13599]
- MQE22_12375: ATP-binding protein [K02668; EC 2.7.13.3]
- MQE22_12380: sigma-54 dependent transcriptional regulator [K02667]
- MQE22_02320: RNA polymerase factor sigma-54 [K03092]
- MQE22_07595: prepilin-type N-terminal cleavage/methylation domain-containing protein [K02650]
- MQE22_09900: sigma-54 dependent transcriptional regulator [K07715]
- MQE22_12100: sigma 54-interacting transcriptional regulator [K07715]
- MQE22_13320: cytochrome b/b6 domain-containing protein [K03620]
- MQE22_09590: protein-glutamate O-methyltransferase CheR [K00575; EC 2.1.1.80]
- MQE22_09600: methyl-accepting chemotaxis protein [K03406]
- MQE22_09595: chemotaxis protein CheW [K03408]
- MQE22_04480: chemotaxis protein CheA [K03407; EC 2.7.13.3]
- MQE22_09605: chemotaxis protein CheA [K03407; EC 2.7.13.3]
- cheY (MQE22_04490): chemotaxis response regulator CheY [K03413]
- MQE22_09615: response regulator [K03413]
- MQE22_09580: chemotaxis response regulator protein-glutamate methylesterase [K03412; EC 3.1.1.61, 3.5.1.44]
- MQE22_04450: chemotaxis protein [K03415]
- MQE22_04630: sigma-54 dependent transcriptional regulator [K10941]
- MQE22_04635: HAMP domain-containing histidine kinase [K10942; EC 2.7.13.3]
- MQE22_04640: sigma-54 dependent transcriptional regulator [K10943]
- MQE22_06710: c-type cytochrome [K08738]
- MQE22_00975: cytochrome ubiquinol oxidase subunit I [K00425; EC 7.1.1.7]
- MQE22_03380: cytochrome ubiquinol oxidase subunit I [K00425; EC 7.1.1.7]
- MQE22_09050: cytochrome ubiquinol oxidase subunit I [K00425; EC 7.1.1.7]
- MQE22_09625: cytochrome ubiquinol oxidase subunit I [K00425; EC 7.1.1.7]
- cydB (MQE22_00980): cytochrome d ubiquinol oxidase subunit II [K00426; EC 7.1.1.7]
- cydB (MQE22_03375): cytochrome d ubiquinol oxidase subunit II [K00426; EC 7.1.1.7]
- MQE22_09055: cytochrome d ubiquinol oxidase subunit II [K00426; EC 7.1.1.7]
- MQE22_09630: cytochrome d ubiquinol oxidase subunit II [K00426; EC 7.1.1.7]
- MQE22_00625: TolC family protein [K12340]
- MQE22_04325: TolC family protein [K12340]
- MQE22_06205: TolC family outer membrane protein [K12340]
- MQE22_06370: TolC family protein [K12340]
- MQE22_12965: TolC family outer membrane protein [K12340]
- MQE22_07850: low molecular weight phosphotyrosine protein phosphatase [K25307; EC 3.1.3.48]
- flgM (MQE22_04525): flagellar biosynthesis anti-sigma factor FlgM [K02398]
